A KEGG organism pathway
Organism: Pistacia vera (pistachio) (Eukaryotes > Plants > Eudicots > Sumac family)
Derived from the reference map by orthology, which does not show that the pathway is active here.

Reactions:
Crotonoyl-CoA => (S)-3-Hydroxybutanoyl-CoA. (S)-3-Hydroxybutanoyl-CoA <=> Crotonoyl-CoA + H2O (R03026, EC 4.2.1.17). Catalysed by enoyl-CoA hydratase: 116115774.
Acetoacetyl-CoA => Acetyl-CoA. 2 Acetyl-CoA <=> CoA + Acetoacetyl-CoA (R00238, EC 2.3.1.9). Catalysed by acetyl-CoA C-acetyltransferase: 116128798, 116132956.
Delta1-Piperideine-2-carboxylate => L-Pipecolate. L-Pipecolate + NADP+ <=> Delta1-Piperideine-2-carboxylate + NADPH + H+ (R02203, EC 1.5.1.1). Catalysed by 1-piperideine-2-carboxylate/1-pyrroline-2-carboxylate reductase [NAD(P)H]: 116127940.
2-Oxoadipate => (R)-2-Hydroxyglutarate. 2-Oxoadipate + Oxygen <=> (R)-2-Hydroxyglutarate + CO2 (R13011, EC 1.13.11.93). Catalysed by 2-oxoadipate dioxygenase/decarboxylase: 116138242, 116144946.
L-Lysine => N6-(L-1,3-Dicarboxypropyl)-L-lysine. N6-(L-1,3-Dicarboxypropyl)-L-lysine + NADP+ + H2O <=> L-Lysine + 2-Oxoglutarate + NADPH + H+ (R00716, EC 1.5.1.8). Catalysed by alpha-aminoadipic semialdehyde synthase: 116114036, 116118520.
N6-(L-1,3-Dicarboxypropyl)-L-lysine <=> L-2-Aminoadipate 6-semialdehyde. N6-(L-1,3-Dicarboxypropyl)-L-lysine + NAD+ + H2O <=> L-Glutamate + L-2-Aminoadipate 6-semialdehyde + NADH + H+ (R02313, EC 1.5.1.9). Catalysed by alpha-aminoadipic semialdehyde synthase: 116114036, 116118520.
L-2-Aminoadipate 6-semialdehyde => L-2-Aminoadipate. L-2-Aminoadipate 6-semialdehyde + NAD+ + H2O <=> L-2-Aminoadipate + NADH + H+ (R03102, EC 1.2.1.31). Catalysed by aldehyde dehydrogenase family 7 member A1: 116120273.
L-2-Aminoadipate 6-semialdehyde => L-2-Aminoadipate. L-2-Aminoadipate 6-semialdehyde + NADP+ + H2O <=> L-2-Aminoadipate + NADPH + H+ (R03103, EC 1.2.1.31). Catalysed by aldehyde dehydrogenase family 7 member A1: 116120273.
[Dihydrolipoyllysine-residue succinyltransferase] S-glutaryldihydrolipoyllysine => Glutaryl-CoA. Glutaryl-CoA + Enzyme N6-(dihydrolipoyl)lysine <=> CoA + [Dihydrolipoyllysine-residue succinyltransferase] S-glutaryldihydrolipoyllysine (R02571, EC 2.3.1.61). Catalysed by 2-oxoglutarate dehydrogenase E2 component (dihydrolipoamide succinyltransferase): 116133942, 116143235.
Enzyme N6-(dihydrolipoyl)lysine => Enzyme N6-(lipoyl)lysine. Enzyme N6-(dihydrolipoyl)lysine + NAD+ <=> Enzyme N6-(lipoyl)lysine + NADH + H+ (R07618, EC 1.8.1.4). Catalysed by dihydrolipoyl dehydrogenase: 116110904, 116122790, 116122832.
Delta1-Piperideine-2-carboxylate => L-Pipecolate. L-Pipecolate + NAD+ <=> Delta1-Piperideine-2-carboxylate + NADH + H+ (R02201, EC 1.5.1.1). Catalysed by 1-piperideine-2-carboxylate/1-pyrroline-2-carboxylate reductase [NAD(P)H]: 116127940.
L-Pipecolate => (S)-2,3,4,5-Tetrahydropyridine-2-carboxylate. L-Pipecolate + Oxygen <=> (S)-2,3,4,5-Tetrahydropyridine-2-carboxylate + Hydrogen peroxide (R02204, EC 1.5.3.7). Catalysed by sarcosine oxidase / L-pipecolate oxidase: 116134830.
Protein lysine => Protein N6-methyl-L-lysine. Protein lysine + S-Adenosyl-L-methionine <=> Protein N6-methyl-L-lysine + S-Adenosyl-L-homocysteine (R03875, EC 2.1.1.354, 2.1.1.355, 2.1.1.356, 2.1.1.357, 2.1.1.368, 2.1.1.369, 2.1.1.60). Catalysed by [histone H3]-lysine9 N-trimethyltransferase EHMT: 116108901, 116113879, 116128387; [histone H3]-lysine4/36 N-trimethyltransferase SMYD: 116132110; [histone H3]-lysine27 N-trimethyltransferase EZH2: 116118256; [histone H3]-lysine36 N-dimethyltransferase SETMAR: 116129927; calmodulin-lysine N-methyltransferase: 116116568; [histone H3]-lysine4 N-trimethyltransferase ATXR3: 116112576; [histone H3]-lysine9 N-dimethyltransferase: 116126939, 116138928; [histone H3]-lysine27 N-methyltransferase: 116122859, 116131807.
Protein N6-methyl-L-lysine => Protein N6,N6-dimethyl-L-lysine. S-Adenosyl-L-methionine + Protein N6-methyl-L-lysine <=> S-Adenosyl-L-homocysteine + Protein N6,N6-dimethyl-L-lysine (R04866, EC 2.1.1.354, 2.1.1.355, 2.1.1.356, 2.1.1.357, 2.1.1.368, 2.1.1.60). Catalysed by [histone H3]-lysine9 N-trimethyltransferase EHMT: 116108901, 116113879, 116128387; [histone H3]-lysine4/36 N-trimethyltransferase SMYD: 116132110; [histone H3]-lysine27 N-trimethyltransferase EZH2: 116118256; [histone H3]-lysine36 N-dimethyltransferase SETMAR: 116129927; calmodulin-lysine N-methyltransferase: 116116568; [histone H3]-lysine4 N-trimethyltransferase ATXR3: 116112576; [histone H3]-lysine9 N-dimethyltransferase: 116126939, 116138928.
Protein N6,N6-dimethyl-L-lysine => Protein N6,N6,N6-trimethyl-L-lysine. S-Adenosyl-L-methionine + Protein N6,N6-dimethyl-L-lysine <=> S-Adenosyl-L-homocysteine + Protein N6,N6,N6-trimethyl-L-lysine (R04867, EC 2.1.1.354, 2.1.1.355, 2.1.1.356, 2.1.1.60). Catalysed by [histone H3]-lysine9 N-trimethyltransferase EHMT: 116108901, 116113879, 116128387; [histone H3]-lysine4/36 N-trimethyltransferase SMYD: 116132110; [histone H3]-lysine27 N-trimethyltransferase EZH2: 116118256; calmodulin-lysine N-methyltransferase: 116116568; [histone H3]-lysine4 N-trimethyltransferase ATXR3: 116112576.
4-Trimethylammoniobutanal => 4-Trimethylammoniobutanoate. 4-Trimethylammoniobutanal + NAD+ + H2O <=> 4-Trimethylammoniobutanoate + NADH + H+ (R03283, EC 1.2.1.3). Catalysed by aldehyde dehydrogenase (NAD+): 116108488, 116112922, 116118005, 116118956, 116121347, 116122879, 116131598, 116135665; aldehyde dehydrogenase family 7 member A1: 116120273.

Compounds on the reference map, across all species:
Acetyl-CoA; 2-Oxoglutarate; Glycine; Succinate; L-Lysine; Thiamin diphosphate; Butanoyl-CoA; Acetoacetate; 2-Oxoadipate; Acetoacetyl-CoA; L-Pipecolate; 5-Aminopentanoate; N6-(L-1,3-Dicarboxypropyl)-L-lysine; (S)-2,3,4,5-Tetrahydropyridine-2-carboxylate; Carnitine; Glutarate; Glutaryl-CoA; D-Lysine; Crotonoyl-CoA; L-2-Aminoadipate; 5-Aminopentanamide; (R)-2-Hydroxyglutarate; (3S)-3,6-Diaminohexanoate; (S)-3-Hydroxybutanoyl-CoA; 4-Trimethylammoniobutanal; 4-Trimethylammoniobutanoate; (3S,5S)-3,5-Diaminohexanoate; Procollagen 5-hydroxy-L-lysine; (3S)-3-Hydroxy-N6,N6,N6-trimethyl-L-lysine; Cadaverine; Protein lysine; N6-Acetyl-L-lysine; 5-Acetamidopentanoate; (S)-2-Hydroxyglutarate; 6-Amino-2-oxohexanoate; 5-Oxopentanoate; 5-Phosphooxy-L-lysine; (S)-5-Amino-3-oxohexanoic acid; N6,N6,N6-Trimethyl-L-lysine; D-Lysopine; L-2-Aminoadipate 6-semialdehyde; Delta1-Piperideine-2-carboxylate; 5-(D-Galactosyloxy)-L-lysine-procollagen; (2R,5S)-2,5-Diaminohexanoate; L-3-Aminobutyryl-CoA; Protein N6-methyl-L-lysine; Protein N6,N6-dimethyl-L-lysine; Protein N6,N6,N6-trimethyl-L-lysine; 6-Acetamido-2-oxohexanoate; 2-Amino-5-oxohexanoate; [Dihydrolipoyllysine-residue succinyltransferase] S-glutaryldihydrolipoyllysine; 5-Aminopentanal; Enzyme N6-(lipoyl)lysine; Enzyme N6-(dihydrolipoyl)lysine; L-Hydroxylysine; 4-Carboxy-1-hydroxybutyryl-ThPP

Name of this pathway: Lysine degradation - Pistacia vera (pistachio)
KEGG pathway pvy00310
Class: Metabolism > Amino acid metabolism

Related pathways:
Citrate cycle (TCA cycle); Lysine biosynthesis; Biotin metabolism
